Exchange/demand reaction in Achromobacter xylosoxidans ERR2221245
Subsystem of AGORA2 Achromobacter xylosoxidans ERR2221245, a genome-scale metabolic model of Achromobacter xylosoxidans ERR2221245, version 2.01. It holds 149 reactions and 109 genes.

- ATP + H2O -> ADP + H+ + phosphate in the cytosol. Demand for ATP, Cytosolic, no gene assigned.
- -> DNA replication in the cytosol. DNA replication, encoded by unknown gene and ERR2221245.contigs.RAST.CDS.4795 and ERR2221245.contigs.RAST.CDS.4334 and (ERR2221245.contigs.RAST.CDS.4306 or ERR2221245.contigs.RAST.CDS.2900) and ERR2221245.contigs.RAST.CDS.299 and ERR2221245.contigs.RAST.CDS.1840 and unknown gene and ERR2221245.contigs.RAST.CDS.5074 and unknown gene and (ERR2221245.contigs.RAST.CDS.6047 or ERR2221245.contigs.RAST.CDS.1292) and ERR2221245.contigs.RAST.CDS.3703 and unknown genes and ERR2221245.contigs.RAST.CDS.4797 and ERR2221245.contigs.RAST.CDS.421 and ERR2221245.contigs.RAST.CDS.360 and ERR2221245.contigs.RAST.CDS.1890 and ERR2221245.contigs.RAST.CDS.5299 and ERR2221245.contigs.RAST.CDS.361 and ERR2221245.contigs.RAST.CDS.1888 and ERR2221245.contigs.RAST.CDS.5004 and ERR2221245.contigs.RAST.CDS.359 and ERR2221245.contigs.RAST.CDS.3847.
- -> Protein biosynthesis in the cytosol. Protein biosynthesis, encoded by ERR2221245.contigs.RAST.CDS.1751 and ERR2221245.contigs.RAST.CDS.2867 and ERR2221245.contigs.RAST.CDS.857 and ERR2221245.contigs.RAST.CDS.2870 and ERR2221245.contigs.RAST.CDS.5116 and ERR2221245.contigs.RAST.CDS.2879 and ERR2221245.contigs.RAST.CDS.2849 and ERR2221245.contigs.RAST.CDS.358 and ERR2221245.contigs.RAST.CDS.4952 and ERR2221245.contigs.RAST.CDS.4340 and ERR2221245.contigs.RAST.CDS.4398 and ERR2221245.contigs.RAST.CDS.2841 and ERR2221245.contigs.RAST.CDS.1749 and ERR2221245.contigs.RAST.CDS.2868 and unknown gene and ERR2221245.contigs.RAST.CDS.2842 and ERR2221245.contigs.RAST.CDS.4650 and ERR2221245.contigs.RAST.CDS.2851 and ERR2221245.contigs.RAST.CDS.297 and ERR2221245.contigs.RAST.CDS.3624 and ERR2221245.contigs.RAST.CDS.1937 and ERR2221245.contigs.RAST.CDS.3085 and ERR2221245.contigs.RAST.CDS.1938 and ERR2221245.contigs.RAST.CDS.1928 and ERR2221245.contigs.RAST.CDS.2873 and ERR2221245.contigs.RAST.CDS.2878 and ERR2221245.contigs.RAST.CDS.3083 and ERR2221245.contigs.RAST.CDS.2102 and unknown gene and ERR2221245.contigs.RAST.CDS.5263 and ERR2221245.contigs.RAST.CDS.2865 and ERR2221245.contigs.RAST.CDS.1750 and ERR2221245.contigs.RAST.CDS.1854 and ERR2221245.contigs.RAST.CDS.2872 and ERR2221245.contigs.RAST.CDS.1939 and (ERR2221245.contigs.RAST.CDS.2876 or ERR2221245.contigs.RAST.CDS.688) and ERR2221245.contigs.RAST.CDS.4678 and ERR2221245.contigs.RAST.CDS.5115 and ERR2221245.contigs.RAST.CDS.5041 and ERR2221245.contigs.RAST.CDS.850 and ERR2221245.contigs.RAST.CDS.2850 and ERR2221245.contigs.RAST.CDS.4844 and ERR2221245.contigs.RAST.CDS.2105 and ERR2221245.contigs.RAST.CDS.2877 and ERR2221245.contigs.RAST.CDS.2848 and ERR2221245.contigs.RAST.CDS.5059 and ERR2221245.contigs.RAST.CDS.2924 and ERR2221245.contigs.RAST.CDS.2845 and ERR2221245.contigs.RAST.CDS.2869 and ERR2221245.contigs.RAST.CDS.3180 and ERR2221245.contigs.RAST.CDS.4143 and ERR2221245.contigs.RAST.CDS.2881 and ERR2221245.contigs.RAST.CDS.1555 and ERR2221245.contigs.RAST.CDS.856 and ERR2221245.contigs.RAST.CDS.2847 and ERR2221245.contigs.RAST.CDS.1867 and (ERR2221245.contigs.RAST.CDS.3084 or ERR2221245.contigs.RAST.CDS.1139 or ERR2221245.contigs.RAST.CDS.658) and ERR2221245.contigs.RAST.CDS.1859 and ERR2221245.contigs.RAST.CDS.1841 and ERR2221245.contigs.RAST.CDS.2864 and ERR2221245.contigs.RAST.CDS.2866 and ERR2221245.contigs.RAST.CDS.2363 and ERR2221245.contigs.RAST.CDS.3179 and ERR2221245.contigs.RAST.CDS.285 and ERR2221245.contigs.RAST.CDS.2871 and ERR2221245.contigs.RAST.CDS.5113 and ERR2221245.contigs.RAST.CDS.1870 and ERR2221245.contigs.RAST.CDS.2364 and ERR2221245.contigs.RAST.CDS.873 and ERR2221245.contigs.RAST.CDS.1926 and ERR2221245.contigs.RAST.CDS.2846 and ERR2221245.contigs.RAST.CDS.1763 and ERR2221245.contigs.RAST.CDS.3140 and ERR2221245.contigs.RAST.CDS.1748 and ERR2221245.contigs.RAST.CDS.2844 and ERR2221245.contigs.RAST.CDS.2843 and ERR2221245.contigs.RAST.CDS.286.
- -> RNA transcription in the cytosol. RNA transcription, encoded by ERR2221245.contigs.RAST.CDS.1865 and unknown gene and ERR2221245.contigs.RAST.CDS.2880 and ERR2221245.contigs.RAST.CDS.4858 and ERR2221245.contigs.RAST.CDS.1935 and ERR2221245.contigs.RAST.CDS.2421 and ERR2221245.contigs.RAST.CDS.1839 and ERR2221245.contigs.RAST.CDS.1936 and unknown genes and ERR2221245.contigs.RAST.CDS.5077 and ERR2221245.contigs.RAST.CDS.357 and (ERR2221245.contigs.RAST.CDS.3035 or ERR2221245.contigs.RAST.CDS.2768).
Boundary reactions, cytosol, leaves the system: 4-Hydroxy-benzyl alcohol; 5-deoxyribose; 5-Methylthio-D-ribose; Biotin.
Boundary reactions, extracellular space, both ways: meso-2,6-Diaminoheptanedioate; 2-Dehydro-3-deoxy-D-gluconate; 2-Hydroxyphenylacetate; 4-Aminobutanoate; L-cysteate(1-); Acetate; Acetoacetate; N-acetyl-D-glucosamine; cis-Aconitate; Adenosylcobalamin; 2-Oxoglutarate; L-alanyl-L-aspartate; L-alanyl-L-glutamine; L-alanyl-L-glutamate; L-alanylglycine; L-alanyl-L-histidine; L-alanyl-L-leucine; L-alanyl-L-threonine; Allantoin; D-Arabinose; L-arabinose; Arbutin; arsenite; arsenate; L-aspartate; (R)-3-hydroxybutyrate; Biotin; Butyrate; butanesulfonate; benzoate; Benzamide; calcium(2+); Cob(I)alamin; Cob(II)alamin; Cadmium; cellobiose; L-cysteinylglycine; Choline; Citrate; Chloride; Carbon dioxide; Co2+; cytosine; Cu2+; 2,3-dihydroxicinnamic acid; 3-(2,3-Dihydroxyphenyl)propanoate; 2-deoxy-D-ribose; ethanesulfonate; Fe2+; Fe3+; Ferrichrome; D-Fructose; Fumarate; D-Galactonate; galactitol; D-Glucosamine; glycolaldehyde; D-glucose; D-gluconate; L-glutamine; L-glutamate; Glycyl-L-asparagine; Glycyl-L-aspartate; glycine betaine; Glycerol 3-phosphate; Gly-Cys; Glycyl-L-glutamine; Glycyl-L-glutamate; Glycylleucine; Glycyl-L-methionine; Glycylphenylalanine; Glycylproline; Glycyl-L-tyrosine; proton; Water; Hexadecanoate (n-C16:0); hexanesulfonate; Hg2+; L-histidine; Hypoxanthine; L-isoleucine; Isethionic acid; Isovalerate, 3-Methylbutanoate; potassium; D-lactate; L-lactate; L-leucine; L-lysine; L-malate; Maltose; D-Mannose; D-Methionine; L-methionine; L-methionyl-L-alanine; L-methionine-R-sulfoxide; L-Methionine Sulfoxide; magnesium; Mn2+; D-Mannitol; 3-(n-Morpholino)Propanesulfonic Acid; Menaquinone 7; methanesulfonate; Nitrous oxide; Sodium; Ammonium; Nitric oxide; Nitrite; Nitrate; O2; octadecanoate (n-C18:0); oxalate(2-); phenylacetate; Lead; L-phenylalanine; Protoheme; keto-phenylpyruvate; hydrogenphosphate; Propionate; Diphosphate; L-proline; Putrescine; D-ribose; Salicin; D-glucitol; L-serine; sulfate; Spermidine; Succinate; Sucrose; sulfoacetate; Taurine; Thiamin; Trehalose; thiosulfate(2-); tetradecanoate (n-C14:0); uracil; L-valine; Xanthine; aldehydo-D-xylose; Zinc.
Boundary reactions, cytosol, both ways: Produced biomass.

Genes: ERR2221245.contigs.RAST.CDS.4795, ERR2221245.contigs.RAST.CDS.4334, ERR2221245.contigs.RAST.CDS.4306, ERR2221245.contigs.RAST.CDS.2900, ERR2221245.contigs.RAST.CDS.299, ERR2221245.contigs.RAST.CDS.1840, ERR2221245.contigs.RAST.CDS.5074, ERR2221245.contigs.RAST.CDS.6047, ERR2221245.contigs.RAST.CDS.1292, ERR2221245.contigs.RAST.CDS.3703, ERR2221245.contigs.RAST.CDS.4797, ERR2221245.contigs.RAST.CDS.421, ERR2221245.contigs.RAST.CDS.360, ERR2221245.contigs.RAST.CDS.1890, ERR2221245.contigs.RAST.CDS.5299, ERR2221245.contigs.RAST.CDS.361, ERR2221245.contigs.RAST.CDS.1888, ERR2221245.contigs.RAST.CDS.5004, ERR2221245.contigs.RAST.CDS.359, ERR2221245.contigs.RAST.CDS.3847, ERR2221245.contigs.RAST.CDS.1751, ERR2221245.contigs.RAST.CDS.2867, ERR2221245.contigs.RAST.CDS.857, ERR2221245.contigs.RAST.CDS.2870, ERR2221245.contigs.RAST.CDS.5116, ERR2221245.contigs.RAST.CDS.2879, ERR2221245.contigs.RAST.CDS.2849, ERR2221245.contigs.RAST.CDS.358, ERR2221245.contigs.RAST.CDS.4952, ERR2221245.contigs.RAST.CDS.4340, ERR2221245.contigs.RAST.CDS.4398, ERR2221245.contigs.RAST.CDS.2841, ERR2221245.contigs.RAST.CDS.1749, ERR2221245.contigs.RAST.CDS.2868, ERR2221245.contigs.RAST.CDS.2842, ERR2221245.contigs.RAST.CDS.4650, ERR2221245.contigs.RAST.CDS.2851, ERR2221245.contigs.RAST.CDS.297, ERR2221245.contigs.RAST.CDS.3624, ERR2221245.contigs.RAST.CDS.1937, ERR2221245.contigs.RAST.CDS.3085, ERR2221245.contigs.RAST.CDS.1938, ERR2221245.contigs.RAST.CDS.1928, ERR2221245.contigs.RAST.CDS.2873, ERR2221245.contigs.RAST.CDS.2878, ERR2221245.contigs.RAST.CDS.3083, ERR2221245.contigs.RAST.CDS.2102, ERR2221245.contigs.RAST.CDS.5263, ERR2221245.contigs.RAST.CDS.2865, ERR2221245.contigs.RAST.CDS.1750, ERR2221245.contigs.RAST.CDS.1854, ERR2221245.contigs.RAST.CDS.2872, ERR2221245.contigs.RAST.CDS.1939, ERR2221245.contigs.RAST.CDS.2876, ERR2221245.contigs.RAST.CDS.688, ERR2221245.contigs.RAST.CDS.4678, ERR2221245.contigs.RAST.CDS.5115, ERR2221245.contigs.RAST.CDS.5041, ERR2221245.contigs.RAST.CDS.850, ERR2221245.contigs.RAST.CDS.2850, ERR2221245.contigs.RAST.CDS.4844, ERR2221245.contigs.RAST.CDS.2105, ERR2221245.contigs.RAST.CDS.2877, ERR2221245.contigs.RAST.CDS.2848, ERR2221245.contigs.RAST.CDS.5059, ERR2221245.contigs.RAST.CDS.2924, ERR2221245.contigs.RAST.CDS.2845, ERR2221245.contigs.RAST.CDS.2869, ERR2221245.contigs.RAST.CDS.3180, ERR2221245.contigs.RAST.CDS.4143, ERR2221245.contigs.RAST.CDS.2881, ERR2221245.contigs.RAST.CDS.1555, ERR2221245.contigs.RAST.CDS.856, ERR2221245.contigs.RAST.CDS.2847, ERR2221245.contigs.RAST.CDS.1867, ERR2221245.contigs.RAST.CDS.3084, ERR2221245.contigs.RAST.CDS.1139, ERR2221245.contigs.RAST.CDS.658, ERR2221245.contigs.RAST.CDS.1859, ERR2221245.contigs.RAST.CDS.1841, ERR2221245.contigs.RAST.CDS.2864, ERR2221245.contigs.RAST.CDS.2866, ERR2221245.contigs.RAST.CDS.2363, ERR2221245.contigs.RAST.CDS.3179, ERR2221245.contigs.RAST.CDS.285, ERR2221245.contigs.RAST.CDS.2871, ERR2221245.contigs.RAST.CDS.5113, ERR2221245.contigs.RAST.CDS.1870, ERR2221245.contigs.RAST.CDS.2364, ERR2221245.contigs.RAST.CDS.873, ERR2221245.contigs.RAST.CDS.1926, ERR2221245.contigs.RAST.CDS.2846, ERR2221245.contigs.RAST.CDS.1763, ERR2221245.contigs.RAST.CDS.3140, ERR2221245.contigs.RAST.CDS.1748, ERR2221245.contigs.RAST.CDS.2844, ERR2221245.contigs.RAST.CDS.2843, ERR2221245.contigs.RAST.CDS.286, ERR2221245.contigs.RAST.CDS.1865, ERR2221245.contigs.RAST.CDS.2880, ERR2221245.contigs.RAST.CDS.4858, ERR2221245.contigs.RAST.CDS.1935, ERR2221245.contigs.RAST.CDS.2421, ERR2221245.contigs.RAST.CDS.1839, ERR2221245.contigs.RAST.CDS.1936, ERR2221245.contigs.RAST.CDS.5077, ERR2221245.contigs.RAST.CDS.357, ERR2221245.contigs.RAST.CDS.3035, ERR2221245.contigs.RAST.CDS.2768